Organism: Aspergillus felis. Proteins placed by automatic annotation (unreviewed entries).

Sub-pathway: S-methyl-5-thio-alpha-D-ribose 1-phosphate from S-methyl-5'-thioadenosine (phosphorylase route)
Step 1 of 1: S-methyl-5'-thioadenosine phosphorylase (EC 2.4.2.28). Genes: CNMCM7691_008410 (A0A8H6PYS9)
  S-methyl-5'-thioadenosine + phosphate = 5-(methylsulfanyl)-alpha-D-ribose 1-phosphate + adenine [RHEA:11852]

Sub-pathway: L-methionine from S-methyl-5-thio-alpha-D-ribose 1-phosphate
Step 1 of 6: S-methyl-5-thioribose-1-phosphate isomerase (EC 5.3.1.23). Genes: MRI1 (CNMCM7691_004662, A0A8H6R3U3)
  5-(methylsulfanyl)-alpha-D-ribose 1-phosphate = 5-(methylsulfanyl)-D-ribulose 1-phosphate [RHEA:19989]
Step 2 of 6: methylthioribulose 1-phosphate dehydratase (EC 4.2.1.109). Genes: MDE1 (CNMCM7691_000271, A0A8H6QZL7)
  5-(methylsulfanyl)-D-ribulose 1-phosphate = 5-methylsulfanyl-2,3-dioxopentyl phosphate + H2O [RHEA:15549]
Step 5 of 6: acireductone dioxygenase (Ni(2+)-requiring) (EC 1.13.11.53); acireductone dioxygenase (Fe(2+)-requiring) (EC 1.13.11.54). Genes: ADI1 (CNMCM7691_005381, A0A8H6PW38)
  1,2-dihydroxy-5-(methylsulfanyl)pent-1-en-3-one + O2 = 3-(methylsulfanyl)propanoate + CO + formate + 2 H(+) [RHEA:14161]
  1,2-dihydroxy-5-(methylsulfanyl)pent-1-en-3-one + O2 = 4-methylsulfanyl-2-oxobutanoate + formate + 2 H(+) [RHEA:24504]

Pathway: L-methionine biosynthesis via salvage pathway (amino-acid biosynthesis) in Aspergillus felis.
